Organism: Rhizobium album. Proteins placed by automatic annotation (unreviewed entries).

Sub-pathway: L-ornithine and urea from L-arginine
Step 1 of 1: arginase (EC 3.5.3.1). Genes: rocF (DEM27_16725, A0A2U2DP69)
  L-arginine + H2O = urea + L-ornithine [RHEA:20569]

Pathway: urea cycle (nitrogen metabolism) in Rhizobium album.
